MapMan bin: RNA processing > RNA 3'-end processing > snRNA maturation
Species: Lotus japonicus
Database: MapMan bin assignment (PLAZA 5.0)
Identifier: 16.3.2
Parent bin: RNA processing > RNA 3'-end processing
Child terms with annotated genes: RNA processing > RNA 3'-end processing > snRNA maturation > DSP snRNA processing complex (8)

RNA processing > RNA 3'-end processing > snRNA maturation > DSP snRNA processing complex (8):
LjContig00564g0005363, Lj1g0025030, Lj3g0004583, Lj5g0021026, LjContig00564g0002415, LjContig00564g0005645, Lj6g0014440, Lj3g0026268
